L-valine biosynthesis in Thermocrinis minervae

Class: Amino-acid biosynthesis. Proteins placed by automatic annotation (unreviewed entries).

Sub-pathway: L-valine from pyruvate
Step 1 of 4: acetolactate synthase (EC 2.2.1.6). Genes: SAMN05444391_1150 (A0A1M6SSI2), SAMN05444391_1149 (A0A1M6SSU8)
  2 pyruvate + H(+) = (2S)-2-acetolactate + CO2 [RHEA:25249]
Step 2 of 4: ketol-acid reductoisomerase (NADP(+)) (EC 1.1.1.86); ketol-acid reductoisomerase [NAD(P)(+)] (EC 1.1.1.383). Genes: ilvC (SAMN05444391_0769, A0A1M6RU97)
  (2R)-2,3-dihydroxy-3-methylbutanoate + NADP(+) = (2S)-2-acetolactate + NADPH + H(+) [RHEA:22068]
  (2R,3R)-2,3-dihydroxy-3-methylpentanoate + NADP(+) = (S)-2-ethyl-2-hydroxy-3-oxobutanoate + NADPH + H(+) [RHEA:13493]
Step 3 of 4: dihydroxy-acid dehydratase (EC 4.2.1.9). Genes: ilvD (SAMN05444391_1117, A0A1M6SPY9)
  (2R,3R)-2,3-dihydroxy-3-methylpentanoate = (S)-3-methyl-2-oxopentanoate + H2O [RHEA:27694]
  (2R)-2,3-dihydroxy-3-methylbutanoate = 3-methyl-2-oxobutanoate + H2O [RHEA:24809]
Step 4 of 4: branched-chain-amino-acid transaminase (EC 2.6.1.42). Genes: ilvE (SAMN05444391_0217, A0A1M6QFN6)
  L-isoleucine + 2-oxoglutarate = (S)-3-methyl-2-oxopentanoate + L-glutamate [RHEA:24801]
  L-leucine + 2-oxoglutarate = 4-methyl-2-oxopentanoate + L-glutamate [RHEA:18321]
  L-valine + 2-oxoglutarate = 3-methyl-2-oxobutanoate + L-glutamate [RHEA:24813]
